EMBL GEMs Bacillus novalis FJAT 14227: Glutamate metabolism
Organism: Bacillus novalis FJAT 14227
4 reactions and 5 genes.
The model file names no subsystems; reactions are grouped by the subsystem or pathway that their identifiers have in BiGG, VMH, KEGG or MetaCyc, so a group may be only a fragment of its pathway.

reaction | equation | compartment | EC | gene rule | PMID
GLNS: Glutamine synthetase | ATP + L-Glutamate + Ammonium → ADP + L-Glutamine + H+ + Phosphate | cytosol | 6.3.1.2 | WP_066096351.1 | -
GLUDC: Glutamate Decarboxylase | L-Glutamate + H+ → 4-Aminobutanoate + CO2 | cytosol | 4.1.1.15 | WP_066097218.1 | -
GLUDxi: Glutamate dehydrogenase  NAD | L-Glutamate + H2O + NAD+ → 2-Oxoglutarate + H+ + NADH + Ammonium | cytosol | 1.4.1.4 | WP_066089365.1 or WP_066091384.1 | -
GLUDy: Glutamate dehydrogenase (NADP) | L-Glutamate + H2O + NADP+ ⇌ 2-Oxoglutarate + H+ + NADPH + Ammonium | cytosol | 1.4.1.4 | WP_066094202.1 | -

Genes: WP_066096351.1, WP_066097218.1, WP_066089365.1, WP_066091384.1, WP_066094202.1